Pathway: Phenazine biosynthesis - Sorangium sp. So ce836
KEGG pathway sorg00405
Organism: Sorangium sp. So ce836 (Prokaryotes > Bacteria > Myxococcota > Sorangium)
Derived from the reference map by orthology, which does not show that the pathway is active here.
Only part of this genome's gene assignments is listed here.
Class: Metabolism > Biosynthesis of other secondary metabolites

Reactions:
- 5-Methylphenazine-1-carboxylate => Pyocyanine. 5-Methylphenazine-1-carboxylate + NADH + Oxygen <=> Pyocyanine + NAD+ + CO2 + H2O (R11346, EC 1.14.13.218). Catalysed by 5-methylphenazine-1-carboxylate 1-monooxygenase: phzS_1 (NQZ70_01493), phzS_2 (NQZ70_04077), phzS_3 (NQZ70_05156), phzS_4 (NQZ70_06080).
- Chorismate => Anthranilate. Chorismate + L-Glutamine <=> Anthranilate + Pyruvate + L-Glutamate (R00986, EC 4.1.3.27). Catalysed by anthranilate synthase component II: pabA (NQZ70_00311).
- Phenazine-1-carboxylate => 1-Hydroxyphenazine. Phenazine-1-carboxylate + NADH + Oxygen + H+ <=> 1-Hydroxyphenazine + NAD+ + CO2 + H2O (R11578, EC 1.14.13.218). Catalysed by 5-methylphenazine-1-carboxylate 1-monooxygenase: phzS_1, phzS_2, phzS_3, phzS_4.
